Organism: Mycoplasmopsis columbinasalis. Proteins placed by automatic annotation (unreviewed entries).

Member: glycine hydroxymethyltransferase (EC 2.1.2.1). Genes: glyA (NCTC10184_00439, A0A449BAL3)
  (6R)-5,10-methylene-5,6,7,8-tetrahydrofolate + glycine + H2O = (6S)-5,6,7,8-tetrahydrofolate + L-serine [RHEA:15481]
Member: methylenetetrahydrofolate dehydrogenase (NADP(+)) (EC 1.5.1.5); methenyltetrahydrofolate cyclohydrolase (EC 3.5.4.9). Genes: folD (NCTC10184_00475, A0A449BAP1)
  (6R)-5,10-methylene-5,6,7,8-tetrahydrofolate + NADP(+) = (6R)-5,10-methenyltetrahydrofolate + NADPH [RHEA:22812]
  (6R)-5,10-methenyltetrahydrofolate + H2O = (6R)-10-formyltetrahydrofolate + H(+) [RHEA:23700]

Pathway: tetrahydrofolate interconversion (one-carbon metabolism) in Mycoplasmopsis columbinasalis.
